Metabolic network maranas_iRS1597 of Arabidopsis thaliana (Mouse-ear cress): one group of reactions.

- pyrroline-5-carboxylate reductase (R03291_LSQBKT_c_RSQBKT_): NADH + 2 H(+) + (3R,5S)-1-pyrroline-3-hydroxy-5-carboxylate => NAD(+) + trans-4-hydroxy-L-proline [cytoplasm]. Genes: AT5G14800
- pyrroline-5-carboxylate reductase (R03293_LSQBKT_c_RSQBKT_): NADPH + 2 H(+) + (3R,5S)-1-pyrroline-3-hydroxy-5-carboxylate => NADP(+) + trans-4-hydroxy-L-proline [cytoplasm]. Genes: AT5G14800
- methylenetetrahydrofolate reductase [NAD(P)H] (R01222_LSQBKT_c_RSQBKT_): FADH2 + (6R)-5,10-methylene-5,6,7,8-tetrahydrofolate + 2 H(+) <=> (6S)-5-methyl-5,6,7,8-tetrahydrofolate + FAD [cytoplasm]. Genes: AT3G59970 or MTHFR2
- pyrroline-5-carboxylate reductase (R01251_LSQBKT_c_RSQBKT_): L-proline + NADP(+) <=> (S)-1-pyrroline-5-carboxylate + NADPH + 2 H(+) [cytoplasm]. Genes: AT5G14800
- sarcosine oxidasee (formaldehyde-forming) (R00610_LSQBKT_c_RSQBKT_): sarcosine + O2 + H2O => formaldehyde + glycine + H2O2 [cytoplasm]. Genes: AT2G24580
- (R01224_LSQBKT_c_RSQBKT_): (6R)-5,10-methylene-5,6,7,8-tetrahydrofolate + NADPH + H(+) => (6S)-5-methyl-5,6,7,8-tetrahydrofolate + NADP(+) [cytoplasm]. Genes: AT3G59970 and MTHFR2
- saccharopine dehydrogenase (NAD(+), L-glutamate-forming) (R02313_LSQBKT_c_RSQBKT_): (S)-2-amino-6-oxohexanoate + NADH + H(+) + L-glutamate <=> NAD(+) + L-saccharopine + H2O [cytoplasm]. Genes: AT4G33150
- methylenetetrahydrofolate dehydrogenase (NADP(+)) (R01220_LSQBKT_c_RSQBKT_): (6R)-5,10-methylene-5,6,7,8-tetrahydrofolate + NADP(+) <=> (6R)-5,10-methenyltetrahydrofolate + NADPH [cytoplasm]. Genes: AT3G12290
- (R00939_LSQBKT_c_RSQBKT_): (6S)-5,6,7,8-tetrahydrofolate + NADP(+) <=> NADPH + H(+) + 7,8-dihydrofolate [cytoplasm]. Genes: AT2G16370

Group: Oxidoreductases: acting on the CH-NH group of donors (EC 1.5)
